L-phenylalanine biosynthesis in Boseongicola aestuarii

Class: Amino-acid biosynthesis. Proteins placed by automatic annotation (unreviewed entries).

Sub-pathway: phenylpyruvate from prephenate
Step 1 of 1: prephenate dehydratase (EC 4.2.1.51). Genes: pheA (BOA8489_01060, A0A238IY44)
  prephenate + H(+) = 3-phenylpyruvate + CO2 + H2O [RHEA:21648]
